Glycogen biosynthesis in Roseivivax halotolerans

Class: Glycan biosynthesis. Proteins placed by automatic annotation (unreviewed entries).

Member: glucose-1-phosphate adenylyltransferase (EC 2.7.7.27). Genes: glgC (SAMN05421853_10921, A0A1I5ZD04)
  alpha-D-glucose 1-phosphate + ATP + H(+) = ADP-alpha-D-glucose + diphosphate [RHEA:12120]
Member: starch synthase (EC 2.4.1.21). Genes: glgA (SAMN05421853_10922, A0A1I5ZCW3)
  [(1->4)-alpha-D-glucosyl](n) + ADP-alpha-D-glucose = [(1->4)-alpha-D-glucosyl](n+1) + ADP + H(+) [RHEA:18189]
Other members. Genes: glgB (SAMN05421853_10918, A0A1I5ZCX8)
